Protein biosynthesis > organelle machinery > peptide deformylation > formylmethionine deformylase (PDF)
Durio zibethinus, MapMan bin assignment (PLAZA 5.0)

Identifier: 17.7.6.1
Parent bin: Protein biosynthesis > organelle machinery > peptide deformylation

Genes assigned to this bin (2):
- Duzib235G0601
- Duzib187G0986
